Organism: Brevundimonas variabilis. Proteins placed by automatic annotation (unreviewed entries).

Sub-pathway: CDP-diacylglycerol from sn-glycerol 3-phosphate
Step 3 of 3: phosphatidate cytidylyltransferase (EC 2.7.7.41). Genes: GGR13_001342 (A0A7W9CI02)
  a 1,2-diacyl-sn-glycero-3-phosphate + CTP + H(+) = a CDP-1,2-diacyl-sn-glycerol + diphosphate [RHEA:16229]

Pathway: CDP-diacylglycerol biosynthesis (phospholipid metabolism) in Brevundimonas variabilis.
